Glycerophospholipid metabolism in Rhodopirellula baltica SH 1
Subsystem of EMBL GEMs Rhodopirellula baltica SH 1, a genome-scale metabolic model of Rhodopirellula baltica SH 1. It holds 118 reactions and 19 genes.
The model file names no subsystems; reactions are grouped by the subsystem or pathway that their identifiers have in BiGG, VMH, KEGG or MetaCyc, so a group may be only a fragment of its pathway.

reaction | equation | compartment | EC | gene rule | PMID
2AGPEAT161: 2-acyl-glycerophospho-ethanolamine acyltransferase (n-C16:1) | 2-Acyl-sn-glycero-3-phosphoethanolamine (n-C16:1) + ATP + Hexadecenoate (n-C16:1) => AMP + Phosphatidylethanolamine (dihexadec-9enoyl, n-C16:1) + Diphosphate | cytosol | - | NP_867317.1 or NP_867659.1 | -
2AGPGAT161: 2-acyl-glycerophospho-glycerol acyltransferase (n-C16:1) | 2-Acyl-sn-glycero-3-phosphoglycerol (n-C16:1) + ATP + Hexadecenoate (n-C16:1) => AMP + Phosphatidylglycerol (dihexadec-9-enoyl, n-C16:1) + Diphosphate | cytosol | - | NP_867317.1 or NP_867659.1 | -
ACPPAT120: Acyl-(acyl carrier protein):phosphate acyltransferase (C12:0) | Dodecanoyl-ACP (n-C12:0ACP) + H+ + Phosphate => Acyl carrier protein + Dodecanoly-phosphate (n-C12:0) | cytosol | - | - | -
APH120: Acylphosphatase (C12:0) | Dodecanoly-phosphate (n-C12:0) + H2O => Dodecanoate (n-C12:0) + 2 H+ + Phosphate | cytosol | - | NP_868572.1 | -
2AGPEAT120: 2-acyl-glycerophospho-ethanolamine acyltransferase (n-C12:0) | 2-Acyl-sn-glycero-3-phosphoethanolamine (n-C12:0) + ATP + Dodecanoate (n-C12:0) => AMP + Phosphatidylethanolamine (didodecanoyl, n-C12:0) + Diphosphate | cytosol | - | NP_867317.1 or NP_867659.1 | -
2AGPGAT120: 2-acyl-glycerophospho-glycerol acyltransferase (n-C12:0) | 2-Acyl-sn-glycero-3-phosphoglycerol (n-C12:0) + ATP + Dodecanoate (n-C12:0) => AMP + Phosphatidylglycerol (didodecanoyl, n-C12:0) + Diphosphate | cytosol | - | NP_867317.1 or NP_867659.1 | -
ACPPAT141: Acyl-(acyl carrier protein):phosphate acyltransferase (C14:1) | H+ + Phosphate + Cis-tetradec-7-enoyl-[acyl-carrier protein] (n-C14:1) => Acyl carrier protein + Tetradecanoyl-phosphate (n-C14:1) | cytosol | - | - | -
APH141: Acylphosphatase (C14:1) | H2O + Tetradecanoyl-phosphate (n-C14:1) => 2 H+ + Phosphate + Tetradecenoate (n-C14:1) | cytosol | - | NP_868572.1 | -
2AGPEAT141: 2-acyl-glycerophospho-ethanolamine acyltransferase (n-C14:1) | 2-Acyl-sn-glycero-3-phosphoethanolamine (n-C14:1) + ATP + Tetradecenoate (n-C14:1) => AMP + Phosphatidylethanolamine (ditetradec-7-enoyl, n-C14:1) + Diphosphate | cytosol | - | NP_867317.1 or NP_867659.1 | -
2AGPGAT141: 2-acyl-glycerophospho-glycerol acyltransferase (n-C14:1) | 2-Acyl-sn-glycero-3-phosphoglycerol (n-C14:1) + ATP + Tetradecenoate (n-C14:1) => AMP + Phosphatidylglycerol (ditetradec-7-enoyl, n-C14:1) + Diphosphate | cytosol | - | NP_867317.1 or NP_867659.1 | -
ACPPAT180: Acyl-(acyl carrier protein):phosphate acyltransferase (C18:0) | H+ + Octadecanoyl-ACP (n-C18:0ACP) + Phosphate => Acyl carrier protein + Octadecanoyl-phosphate (n-C18:0) | cytosol | - | - | -
APH180: Acylphosphatase (C18:0) | H2O + Octadecanoyl-phosphate (n-C18:0) => 2 H+ + Octadecanoate (n-C18:0) + Phosphate | cytosol | - | NP_868572.1 | -
2AGPEAT180: 2-acyl-glycerophospho-ethanolamine acyltransferase (n-C18:0) | 2-Acyl-sn-glycero-3-phosphoethanolamine (n-C18:0) + ATP + Octadecanoate (n-C18:0) => AMP + Phosphatidylethanolamine (dioctadecanoyl, n-C18:0) + Diphosphate | cytosol | 2.3.1.40 | NP_867317.1 or NP_867659.1 | -
2AGPGAT180: 2-acyl-glycerophospho-glycerol acyltransferase (n-C18:0) | 2-Acyl-sn-glycero-3-phosphoglycerol (n-C18:0) + ATP + Octadecanoate (n-C18:0) => AMP + Phosphatidylglycerol (dioctadecanoyl, n-C18:0) + Diphosphate | cytosol | - | NP_867317.1 or NP_867659.1 | -
ACPPAT181: Acyl-(acyl carrier protein):phosphate acyltransferase (C18:1) | H+ + Cis-octadec-11-enoyl-[acyl-carrier protein] (n-C18:1) + Phosphate => Acyl carrier protein + Octadecanoyl-phosphate (n-C18:1) | cytosol | - | - | -
APH181: Acylphosphatase (C18:1) | H2O + Octadecanoyl-phosphate (n-C18:1) => 2 H+ + Octadecenoate (n-C18:1) + Phosphate | cytosol | - | NP_868572.1 | -
2AGPEAT181: 2-acyl-glycerophospho-ethanolamine acyltransferase (n-C18:1) | 2-Acyl-sn-glycero-3-phosphoethanolamine (n-C18:1) + ATP + Octadecenoate (n-C18:1) => AMP + Phosphatidylethanolamine (dioctadec-11-enoyl, n-C18:1) + Diphosphate | cytosol | - | NP_867317.1 or NP_867659.1 | -
2AGPGAT181: 2-acyl-glycerophospho-glycerol acyltransferase (n-C18:1) | 2-Acyl-sn-glycero-3-phosphoglycerol (n-C18:1) + ATP + Octadecenoate (n-C18:1) => AMP + Phosphatidylglycerol (dioctadec-11-enoyl, n-C18:1) + Diphosphate | cytosol | - | NP_867317.1 or NP_867659.1 | -
DAGK120: Diacylglycerol kinase (n-C12:0) | 1,2-Diacyl-sn-glycerol (didodecanoyl, n-C12:0) + ATP => ADP + H+ + 1,2-didodecanoyl-sn-glycerol 3-phosphate | cytosol | - | NP_867336.1 or NP_867547.1 | -
DASYN120: CDP-diacylglycerol synthetase (n-C12:0) | CTP + H+ + 1,2-didodecanoyl-sn-glycerol 3-phosphate => CDP-1,2-didodecanoylglycerol + Diphosphate | cytosol | 2.7.7.41 | NP_866185.1 or NP_868282.1 or NP_870597.1 | -
PGSA120: Phosphatidylglycerol synthase (n-C12:0) | CDP-1,2-didodecanoylglycerol + Glycerol 3-phosphate => CMP + H+ + Phosphatidylglycerophosphate (didodecanoyl, n-C12:0) | cytosol | 2.7.8.5 | NP_869663.1 or NP_869872.1 | -
PSSA120: Phosphatidylserine syntase (n-C12:0) | CDP-1,2-didodecanoylglycerol + L-Serine => CMP + H+ + Phosphatidylserine (didodecanoyl, n-C12:0) | cytosol | 2.7.8.8 | NP_865741.1 | -
PSD120: Phosphatidylserine decarboxylase (n-C12:0) | H+ + Phosphatidylserine (didodecanoyl, n-C12:0) => CO2 + Phosphatidylethanolamine (didodecanoyl, n-C12:0) | cytosol | 4.1.1.65 | NP_865742.2 or NP_868384.1 | -
DAGK140: Diacylglycerol kinase (n-C14:0) | 1,2-Diacyl-sn-glycerol (ditetradecanoyl, n-C14:0) + ATP => ADP + H+ + 1,2-ditetradecanoyl-sn-glycerol 3-phosphate | cytosol | - | NP_867336.1 or NP_867547.1 | -
DASYN140: CDP-diacylglycerol synthetase (n-C14:0) | CTP + H+ + 1,2-ditetradecanoyl-sn-glycerol 3-phosphate => CDP-1,2-ditetradecanoylglycerol + Diphosphate | cytosol | 2.7.7.41 | NP_866185.1 or NP_868282.1 or NP_870597.1 | -
PGSA140: Phosphatidylglycerol synthase (n-C14:0) | CDP-1,2-ditetradecanoylglycerol + Glycerol 3-phosphate => CMP + H+ + Phosphatidylglycerophosphate (ditetradecanoyl, n-C14:0) | cytosol | - | NP_869663.1 or NP_869872.1 | -
PSSA140: Phosphatidylserine syntase (n-C14:0) | CDP-1,2-ditetradecanoylglycerol + L-Serine => CMP + H+ + Phosphatidylserine (ditetradecanoyl, n-C14:0) | cytosol | - | NP_865741.1 | -
PSD140: Phosphatidylserine decarboxylase (n-C14:0) | H+ + Phosphatidylserine (ditetradecanoyl, n-C14:0) => CO2 + Phosphatidylethanolamine (ditetradecanoyl, n-C14:0) | cytosol | - | NP_865742.2 or NP_868384.1 | -
DAGK141: Diacylglycerol kinase (n-C14:1) | 1,2-Diacyl-sn-glycerol (ditetradec-7-enoyl, n-C14:1) + ATP => ADP + H+ + 1,2-ditetradec-7-enoyl-sn-glycerol 3-phosphate | cytosol | - | NP_867336.1 or NP_867547.1 | -
DASYN141: CDP-diacylglycerol synthetase (n-C14:1) | CTP + H+ + 1,2-ditetradec-7-enoyl-sn-glycerol 3-phosphate => CDP-1,2-ditetradec-7-enoylglycerol + Diphosphate | cytosol | 2.7.7.41 | NP_866185.1 or NP_870597.1 | -
PGSA141: Phosphatidylglycerol synthase (n-C14:1) | CDP-1,2-ditetradec-7-enoylglycerol + Glycerol 3-phosphate => CMP + H+ + Phosphatidylglycerophosphate (ditetradec-7-enoyl, n-C14:1) | cytosol | - | NP_869663.1 or NP_869872.1 | -
PSSA141: Phosphatidylserine syntase (n-C14:1) | CDP-1,2-ditetradec-7-enoylglycerol + L-Serine => CMP + H+ + Phosphatidylserine (ditetradec-7-enoyl, n-C14:1) | cytosol | - | NP_865741.1 | -
PSD141: Phosphatidylserine decarboxylase (n-C14:1) | H+ + Phosphatidylserine (ditetradec-7-enoyl, n-C14:1) => CO2 + Phosphatidylethanolamine (ditetradec-7-enoyl, n-C14:1) | cytosol | - | NP_865742.2 | -
DAGK160: Diacylglycerol kinase (n-C16:0) | 1,2-Diacyl-sn-glycerol (dihexadecanoyl, n-C16:0) + ATP => ADP + H+ + 1,2-dihexadecanoyl-sn-glycerol 3-phosphate | cytosol | 2.7.1.107 | NP_867336.1 or NP_867547.1 | -
DASYN160: CDP-diacylglycerol synthetase (n-C16:0) | CTP + H+ + 1,2-dihexadecanoyl-sn-glycerol 3-phosphate => CDP-1,2-dihexadecanoylglycerol + Diphosphate | cytosol | 2.7.7.41 | NP_866185.1 or NP_868282.1 or NP_870597.1 | -
PGSA160: Phosphatidylglycerol synthase (n-C16:0) | CDP-1,2-dihexadecanoylglycerol + Glycerol 3-phosphate => CMP + H+ + Phosphatidylglycerophosphate (dihexadecanoyl, n-C16:0) | cytosol | 2.7.8.5 | NP_869663.1 or NP_869872.1 | -
PSSA160: Phosphatidylserine syntase (n-C16:0) | CDP-1,2-dihexadecanoylglycerol + L-Serine => CMP + H+ + Phosphatidylserine (dihexadecanoyl, n-C16:0) | cytosol | 2.7.8.8 | NP_865741.1 | -
PSD160: Phosphatidylserine decarboxylase (n-C16:0) | H+ + Phosphatidylserine (dihexadecanoyl, n-C16:0) => CO2 + Phosphatidylethanolamine (dihexadecanoyl, n-C16:0) | cytosol | 4.1.1.65 | NP_865742.2 or NP_868384.1 | -
DAGK161: Diacylglycerol kinase (n-C16:1) | 1,2-Diacyl-sn-glycerol (dihexadec-9-enoyl, n-C16:1) + ATP => ADP + H+ + 1,2-dihexadec-9-enoyl-sn-glycerol 3-phosphate | cytosol | - | NP_867336.1 or NP_867547.1 | -
DASYN161: CDP-diacylglycerol synthetase (n-C16:1) | CTP + H+ + 1,2-dihexadec-9-enoyl-sn-glycerol 3-phosphate => CDP-1,2-dihexadec-9-enoylglycerol + Diphosphate | cytosol | 2.7.7.41 | NP_866185.1 or NP_868282.1 or NP_870597.1 | -
PGSA161: Phosphatidylglycerol synthase (n-C16:1) | CDP-1,2-dihexadec-9-enoylglycerol + Glycerol 3-phosphate => CMP + H+ + Phosphatidylglycerophosphate (dihexadec-9-enoyl, n-C16:1) | cytosol | 2.7.8.5 | NP_869663.1 or NP_869872.1 | -
PSSA161: Phosphatidylserine syntase (n-C16:1) | CDP-1,2-dihexadec-9-enoylglycerol + L-Serine => CMP + H+ + Phosphatidylserine (dihexadec-9-enoyl, n-C16:1) | cytosol | 2.7.8.8 | NP_865741.1 | -
PSD161: Phosphatidylserine decarboxylase (n-C16:1) | H+ + Phosphatidylserine (dihexadec-9-enoyl, n-C16:1) => CO2 + Phosphatidylethanolamine (dihexadec-9enoyl, n-C16:1) | cytosol | 4.1.1.65 | NP_865742.2 or NP_868384.1 | -
DAGK180: Diacylglycerol kinase (n-C18:0) | 1,2-Diacyl-sn-glycerol (dioctadecanoyl, n-C18:0) + ATP => ADP + H+ + 1,2-dioctadecanoyl-sn-glycerol 3-phosphate | cytosol | - | NP_867336.1 or NP_867547.1 | -
DASYN180: CDP-diacylglycerol synthetase (n-C18:0) | CTP + H+ + 1,2-dioctadecanoyl-sn-glycerol 3-phosphate => CDP-1,2-dioctadecanoylglycerol + Diphosphate | cytosol | 2.7.7.41 | NP_866185.1 or NP_868282.1 or NP_870597.1 | -
PGSA180: Phosphatidylglycerol synthase (n-C18:0) | CDP-1,2-dioctadecanoylglycerol + Glycerol 3-phosphate => CMP + H+ + Phosphatidylglycerophosphate (dioctadecanoyl, n-C18:0) | cytosol | 2.7.8.5 | NP_869663.1 or NP_869872.1 | -
PSSA180: Phosphatidylserine syntase (n-C18:0) | CDP-1,2-dioctadecanoylglycerol + L-Serine => CMP + H+ + Phosphatidylserine (dioctadecanoyl, n-C18:0) | cytosol | 2.7.8.8 | NP_865741.1 | -
PSD180: Phosphatidylserine decarboxylase (n-C18:0) | H+ + Phosphatidylserine (dioctadecanoyl, n-C18:0) => CO2 + Phosphatidylethanolamine (dioctadecanoyl, n-C18:0) | cytosol | 4.1.1.65 | NP_865742.2 or NP_868384.1 | -
DAGK181: Diacylglycerol kinase (n-C18:1) | 1,2-Diacyl-sn-glycerol (dioctadec-11-enoyl, n-C18:1) + ATP => ADP + H+ + 1,2-dioctadec-11-enoyl-sn-glycerol 3-phosphate | cytosol | - | NP_867336.1 or NP_867547.1 | -
DASYN181: CDP-diacylglycerol synthetase (n-C18:1) | CTP + H+ + 1,2-dioctadec-11-enoyl-sn-glycerol 3-phosphate => CDP-1,2-dioctadec-11-enoylglycerol + Diphosphate | cytosol | 2.7.7.41 | NP_866185.1 or NP_868282.1 or NP_870597.1 | -
PGSA181: Phosphatidylglycerol synthase (n-C18:1) | CDP-1,2-dioctadec-11-enoylglycerol + Glycerol 3-phosphate => CMP + H+ + Phosphatidylglycerophosphate (dioctadec-11-enoyl, n-C18:1) | cytosol | 2.7.8.5 | NP_869663.1 or NP_869872.1 | -
PSSA181: Phosphatidylserine syntase (n-C18:1) | CDP-1,2-dioctadec-11-enoylglycerol + L-Serine => CMP + H+ + Phosphatidylserine (dioctadec-11-enoyl, n-C18:1) | cytosol | 2.7.8.8 | NP_865741.1 | -
PSD181: Phosphatidylserine decarboxylase (n-C18:1) | H+ + Phosphatidylserine (dioctadec-11-enoyl, n-C18:1) => CO2 + Phosphatidylethanolamine (dioctadec-11-enoyl, n-C18:1) | cytosol | 4.1.1.65 | NP_865742.2 or NP_868384.1 | -
LPLIPAL2E120: Lysophospholipase L2 (2-acylglycerophosphoethanolamine, n-C12:0) | 2-Acyl-sn-glycero-3-phosphoethanolamine (n-C12:0) + H2O => Dodecanoate (n-C12:0) + Sn-Glycero-3-phosphoethanolamine + H+ | cytosol | - | - | -
GPDDA2: Glycerophosphodiester phosphodiesterase (Glycerophosphoethanolamine) | Sn-Glycero-3-phosphoethanolamine + H2O => Ethanolamine + Glycerol 3-phosphate + H+ | cytosol | 3.1.4.46 | NP_865164.1 | -
G3PAT120: Glycerol-3-phosphate acyltransferase (C12:0) | Dodecanoyl-ACP (n-C12:0ACP) + Glycerol 3-phosphate => 1-dodecanoyl-sn-glycerol 3-phosphate + Acyl carrier protein | cytosol | 2.3.1.15 | - | -
AGPAT120: 1-tetradecanoyl-sn-glycerol 3-phosphate O-acyltransferase (n-C12:0) | 1-dodecanoyl-sn-glycerol 3-phosphate + Dodecanoyl-ACP (n-C12:0ACP) => Acyl carrier protein + 1,2-didodecanoyl-sn-glycerol 3-phosphate | cytosol | 2.3.1.51 | - | -
G3PAT140: Glycerol-3-phosphate acyltransferase (C14:0) | Glycerol 3-phosphate + Myristoyl-ACP (n-C14:0ACP) => 1-tetradecanoyl-sn-glycerol 3-phosphate + Acyl carrier protein | cytosol | 2.3.1.15 | - | -
AGPAT140: 1-tetradecanoyl-sn-glycerol 3-phosphate O-acyltransferase (n-C14:0) | 1-tetradecanoyl-sn-glycerol 3-phosphate + Myristoyl-ACP (n-C14:0ACP) => Acyl carrier protein + 1,2-ditetradecanoyl-sn-glycerol 3-phosphate | cytosol | 2.3.1.51 | - | -
G3PAT141: Glycerol-3-phosphate acyltransferase (C14:1) | Glycerol 3-phosphate + Cis-tetradec-7-enoyl-[acyl-carrier protein] (n-C14:1) => 1-tetradec-7-enoyl-sn-glycerol 3-phosphate + Acyl carrier protein | cytosol | 2.3.1.15 | - | -
AGPAT141: 1-tetradec-7-enoyl-sn-glycerol 3-phosphate O-acyltransferase (n-C14:1) | 1-tetradec-7-enoyl-sn-glycerol 3-phosphate + Cis-tetradec-7-enoyl-[acyl-carrier protein] (n-C14:1) => Acyl carrier protein + 1,2-ditetradec-7-enoyl-sn-glycerol 3-phosphate | cytosol | 2.3.1.51 | - | -
G3PAT160: Glycerol-3-phosphate acyltransferase (C16:0) | Glycerol 3-phosphate + Palmitoyl-ACP (n-C16:0ACP) => 1-hexadecanoyl-sn-glycerol 3-phosphate + Acyl carrier protein | cytosol | 2.3.1.15 | - | -
AGPAT160: 1-hexadecanoyl-sn-glycerol 3-phosphate O-acyltransferase (n-C16:0) | 1-hexadecanoyl-sn-glycerol 3-phosphate + Palmitoyl-ACP (n-C16:0ACP) => Acyl carrier protein + 1,2-dihexadecanoyl-sn-glycerol 3-phosphate | cytosol | 2.3.1.51 | - | -
G3PAT180: Glycerol-3-phosphate acyltransferase (C18:0) | Glycerol 3-phosphate + Octadecanoyl-ACP (n-C18:0ACP) => 1-octadecanoyl-sn-glycerol 3-phosphate + Acyl carrier protein | cytosol | 2.3.1.15 | - | -
AGPAT180: 1-octadecanoyl-sn-glycerol 3-phosphate O-acyltransferase (n-C18:0) | 1-octadecanoyl-sn-glycerol 3-phosphate + Octadecanoyl-ACP (n-C18:0ACP) => Acyl carrier protein + 1,2-dioctadecanoyl-sn-glycerol 3-phosphate | cytosol | 2.3.1.51 | - | -
G3PD1: Glycerol-3-phosphate dehydrogenase (NAD) | Glycerol 3-phosphate + NAD+ <=> Dihydroxyacetone phosphate + H+ + NADH | cytosol | 1.1.1.94 | NP_866496.1 or NP_869224.1 | -
LPLIPAL2E140: Lysophospholipase L2 (2-acylglycerophosphoethanolamine, n-C14:0) | 2-Acyl-sn-glycero-3-phosphoethanolamine (n-C14:0) + H2O => Sn-Glycero-3-phosphoethanolamine + H+ + Tetradecanoate (n-C14:0) | cytosol | - | - | -
2AGPEAT140: 2-acyl-glycerophospho-ethanolamine acyltransferase (n-C14:0) | 2-Acyl-sn-glycero-3-phosphoethanolamine (n-C14:0) + ATP + Tetradecanoate (n-C14:0) => AMP + Phosphatidylethanolamine (ditetradecanoyl, n-C14:0) + Diphosphate | cytosol | - | NP_867317.1 or NP_867659.1 | -
2AGPGAT140: 2-acyl-glycerophospho-glycerol acyltransferase (n-C14:0) | 2-Acyl-sn-glycero-3-phosphoglycerol (n-C14:0) + ATP + Tetradecanoate (n-C14:0) => AMP + Phosphatidylglycerol (ditetradecanoyl, n-C14:0) + Diphosphate | cytosol | - | NP_867317.1 or NP_867659.1 | -
LPLIPAL2E141: Lysophospholipase L2 (2-acylglycerophosphoethanolamine, n-C14:1) | 2-Acyl-sn-glycero-3-phosphoethanolamine (n-C14:1) + H2O => Sn-Glycero-3-phosphoethanolamine + H+ + Tetradecenoate (n-C14:1) | cytosol | - | - | -
LPLIPAL2E160: Lysophospholipase L2 (2-acylglycerophosphoethanolamine, n-C16:0) | 2-Acyl-sn-glycero-3-phosphoethanolamine (n-C16:0) + H2O => Sn-Glycero-3-phosphoethanolamine + H+ + Hexadecanoate (n-C16:0) | cytosol | 3.1.1.5 | NP_864018.1 | -
2AGPEAT160: 2-acyl-glycerophospho-ethanolamine acyltransferase (n-C16:0) | 2-Acyl-sn-glycero-3-phosphoethanolamine (n-C16:0) + ATP + Hexadecanoate (n-C16:0) => AMP + Phosphatidylethanolamine (dihexadecanoyl, n-C16:0) + Diphosphate | cytosol | 2.3.1.40 | NP_867317.1 or NP_867659.1 | -
2AGPGAT160: 2-acyl-glycerophospho-glycerol acyltransferase (n-C16:0) | 2-Acyl-sn-glycero-3-phosphoglycerol (n-C16:0) + ATP + Hexadecanoate (n-C16:0) => AMP + Phosphatidylglycerol (dihexadecanoyl, n-C16:0) + Diphosphate | cytosol | - | NP_867317.1 or NP_867659.1 | -
LPLIPAL2E180: Lysophospholipase L2 (2-acylglycerophosphoethanolamine, n-C18:0) | 2-Acyl-sn-glycero-3-phosphoethanolamine (n-C18:0) + H2O => Sn-Glycero-3-phosphoethanolamine + H+ + Octadecanoate (n-C18:0) | cytosol | 3.1.1.5 | NP_864018.1 | -
LPLIPAL2G120: Lysophospholipase L2 (2-acylglycerophosphoglycerol, n-C12:0) | 2-Acyl-sn-glycero-3-phosphoglycerol (n-C12:0) + H2O => Dodecanoate (n-C12:0) + Glycerophosphoglycerol + H+ | cytosol | - | - | -
GPDDA4: Glycerophosphodiester phosphodiesterase (Glycerophosphoglycerol) | Glycerophosphoglycerol + H2O => Glycerol + Glycerol 3-phosphate + H+ | cytosol | 3.1.4.46 | NP_865164.1 | -
PGPP120pp: Phosphatidylglycerol phosphate phosphatase (periplasm, n-C14:0) | H2O + Phosphatidylglycerophosphate (didodecanoyl, n-C12:0) => Phosphatidylglycerol (didodecanoyl, n-C12:0) + Phosphate | periplasm | 3.1.3.27 | - | -
CLPNS120pp: Cardiolipin synthase (periplasmic, n-C12:0) | 2 Phosphatidylglycerol (didodecanoyl, n-C12:0) <=> Cardiolipin (tetradodecanoyl, n-C12:0) + Glycerol | periplasm | - | NP_866917.1 or NP_868935.1 | -
CLPNH120pp: Cardiolipin hydrolase (periplasm, n-C12:0) | Cardiolipin (tetradodecanoyl, n-C12:0) + H2O => H+ + 1,2-didodecanoyl-sn-glycerol 3-phosphate + Phosphatidylglycerol (didodecanoyl, n-C12:0) | periplasm | - | - | -
PAPA120pp: Phosphatidate phosphatase (periplasmic, n-C12:0) | H2O + 1,2-didodecanoyl-sn-glycerol 3-phosphate => 1,2-Diacyl-sn-glycerol (didodecanoyl, n-C12:0) + Phosphate | periplasm | - | - | -
PLIPA1G120pp: Phospholipase A1 (phosphatidylglycerol, n-C12:0) (periplasm) | H2O + Phosphatidylglycerol (didodecanoyl, n-C12:0) => 2-Acyl-sn-glycero-3-phosphoglycerol (n-C12:0) + Dodecanoate (n-C12:0) + H+ | periplasm | - | - | -
CLPNS140pp: Cardiolipin synthase (periplasmic, n-C14:0) | 2 Phosphatidylglycerol (ditetradecanoyl, n-C14:0) <=> Cardiolipin (tetratetradecanoyl, n-C14:0) + Glycerol | periplasm | - | NP_868935.1 | -
CLPNH140pp: Cardiolipin hydrolase (periplasm, n-C14:0) | Cardiolipin (tetratetradecanoyl, n-C14:0) + H2O => H+ + 1,2-ditetradecanoyl-sn-glycerol 3-phosphate + Phosphatidylglycerol (ditetradecanoyl, n-C14:0) | periplasm | - | - | -
PAPA140pp: Phosphatidate phosphatase (periplasmic, n-C14:0) | H2O + 1,2-ditetradecanoyl-sn-glycerol 3-phosphate => 1,2-Diacyl-sn-glycerol (ditetradecanoyl, n-C14:0) + Phosphate | periplasm | - | - | -
PLIPA1G140pp: Phospholipase A1 (phosphatidylglycerol, n-C14:0) (periplasm) | H2O + Phosphatidylglycerol (ditetradecanoyl, n-C14:0) => 2-Acyl-sn-glycero-3-phosphoglycerol (n-C14:0) + H+ + Tetradecanoate (n-C14:0) | periplasm | - | - | -
CLPNS141pp: Cardiolipin synthase (periplasmic, n-C14:1) | 2 Phosphatidylglycerol (ditetradec-7-enoyl, n-C14:1) <=> Cardiolipin (tetratetradec-7-enoyl, n-C14:1) + Glycerol | periplasm | - | NP_868935.1 | -
CLPNH141pp: Cardiolipin hydrolase (periplasm, n-C14:1) | Cardiolipin (tetratetradec-7-enoyl, n-C14:1) + H2O => H+ + 1,2-ditetradec-7-enoyl-sn-glycerol 3-phosphate + Phosphatidylglycerol (ditetradec-7-enoyl, n-C14:1) | periplasm | - | - | -
PAPA141pp: Phosphatidate phosphatase (periplasmic, n-C14:1) | H2O + 1,2-ditetradec-7-enoyl-sn-glycerol 3-phosphate => 1,2-Diacyl-sn-glycerol (ditetradec-7-enoyl, n-C14:1) + Phosphate | periplasm | - | - | -
PLIPA1G141pp: Phospholipase A1 (phosphatidylglycerol, n-C14:1) (periplasm) | H2O + Phosphatidylglycerol (ditetradec-7-enoyl, n-C14:1) => 2-Acyl-sn-glycero-3-phosphoglycerol (n-C14:1) + H+ + Tetradecenoate (n-C14:1) | periplasm | - | - | -
CLPNS160pp: Cardiolipin synthase (periplasmic, n-C16:0) | 2 Phosphatidylglycerol (dihexadecanoyl, n-C16:0) <=> Cardiolipin (tetrahexadecanoyl, n-C16:0) + Glycerol | periplasm | - | NP_866917.1 or NP_868935.1 | -
CLPNH160pp: Cardiolipin hydrolase (periplasm, n-C16:0) | Cardiolipin (tetrahexadecanoyl, n-C16:0) + H2O => H+ + 1,2-dihexadecanoyl-sn-glycerol 3-phosphate + Phosphatidylglycerol (dihexadecanoyl, n-C16:0) | periplasm | - | - | -
PAPA160pp: Phosphatidate phosphatase (periplasmic, n-C16:0) | H2O + 1,2-dihexadecanoyl-sn-glycerol 3-phosphate => 1,2-Diacyl-sn-glycerol (dihexadecanoyl, n-C16:0) + Phosphate | periplasm | 3.1.3.4 | - | -
PLIPA1G160pp: Phospholipase A1 (phosphatidylglycerol, n-C16:0) (periplasm) | H2O + Phosphatidylglycerol (dihexadecanoyl, n-C16:0) => 2-Acyl-sn-glycero-3-phosphoglycerol (n-C16:0) + H+ + Hexadecanoate (n-C16:0) | periplasm | - | - | -
CLPNS161pp: Cardiolipin synthase (periplasmic, n-C16:1) | 2 Phosphatidylglycerol (dihexadec-9-enoyl, n-C16:1) <=> Cardiolipin (tetrahexadec-9-enoyl, n-C16:1) + Glycerol | periplasm | - | NP_866917.1 or NP_868935.1 | -
CLPNH161pp: Cardiolipin hydrolase (periplasm, n-C16:1) | Cardiolipin (tetrahexadec-9-enoyl, n-C16:1) + H2O => H+ + 1,2-dihexadec-9-enoyl-sn-glycerol 3-phosphate + Phosphatidylglycerol (dihexadec-9-enoyl, n-C16:1) | periplasm | - | - | -
PAPA161pp: Phosphatidate phosphatase (periplasmic, n-C16:1) | H2O + 1,2-dihexadec-9-enoyl-sn-glycerol 3-phosphate => 1,2-Diacyl-sn-glycerol (dihexadec-9-enoyl, n-C16:1) + Phosphate | periplasm | - | - | -
PLIPA1G161pp: Phospholipase A1 (phosphatidylglycerol, n-C16:1) (periplasm) | H2O + Phosphatidylglycerol (dihexadec-9-enoyl, n-C16:1) => 2-Acyl-sn-glycero-3-phosphoglycerol (n-C16:1) + H+ + Hexadecenoate (n-C16:1) | periplasm | - | - | -
CLPNS180pp: Cardiolipin synthase (periplasmic, n-C18:0) | 2 Phosphatidylglycerol (dioctadecanoyl, n-C18:0) <=> Cardiolipin (tetraoctadecanoyl, n-C18:0) + Glycerol | periplasm | - | NP_866917.1 or NP_868935.1 | -
CLPNH180pp: Cardiolipin hydrolase (periplasm, n-C18:0) | Cardiolipin (tetraoctadecanoyl, n-C18:0) + H2O => H+ + 1,2-dioctadecanoyl-sn-glycerol 3-phosphate + Phosphatidylglycerol (dioctadecanoyl, n-C18:0) | periplasm | - | - | -
PAPA180pp: Phosphatidate phosphatase (periplasmic, n-C18:0) | H2O + 1,2-dioctadecanoyl-sn-glycerol 3-phosphate => 1,2-Diacyl-sn-glycerol (dioctadecanoyl, n-C18:0) + Phosphate | periplasm | - | - | -
PLIPA1G180pp: Phospholipase A1 (phosphatidylglycerol, n-C18:0) (periplasm) | H2O + Phosphatidylglycerol (dioctadecanoyl, n-C18:0) => 2-Acyl-sn-glycero-3-phosphoglycerol (n-C18:0) + H+ + Octadecanoate (n-C18:0) | periplasm | - | - | -
CLPNS181pp: Cardiolipin synthase (periplasmic, n-C18:1) | 2 Phosphatidylglycerol (dioctadec-11-enoyl, n-C18:1) <=> Cardiolipin (tetraoctadec-11-enoyl, n-C18:1) + Glycerol | periplasm | - | NP_866917.1 or NP_868935.1 | -
CLPNH181pp: Cardiolipin hydrolase (periplasm, n-C18:1) | Cardiolipin (tetraoctadec-11-enoyl, n-C18:1) + H2O => H+ + 1,2-dioctadec-11-enoyl-sn-glycerol 3-phosphate + Phosphatidylglycerol (dioctadec-11-enoyl, n-C18:1) | periplasm | - | - | -
PAPA181pp: Phosphatidate phosphatase (periplasmic, n-C18:1) | H2O + 1,2-dioctadec-11-enoyl-sn-glycerol 3-phosphate => 1,2-Diacyl-sn-glycerol (dioctadec-11-enoyl, n-C18:1) + Phosphate | periplasm | - | - | -
PLIPA1G181pp: Phospholipase A1 (phosphatidylglycerol, n-C18:1) (periplasm) | H2O + Phosphatidylglycerol (dioctadec-11-enoyl, n-C18:1) => 2-Acyl-sn-glycero-3-phosphoglycerol (n-C18:1) + H+ + Octadecenoate (n-C18:1) | periplasm | - | - | -
PGPP140pp: Phosphatidylglycerol phosphate phosphatase (periplasm, n-C14:0) | H2O + Phosphatidylglycerophosphate (ditetradecanoyl, n-C14:0) => Phosphatidylglycerol (ditetradecanoyl, n-C14:0) + Phosphate | periplasm | - | - | -
PGPP141pp: Phosphatidylglycerol phosphate phosphatase (periplasm, n-C14:1) | H2O + Phosphatidylglycerophosphate (ditetradec-7-enoyl, n-C14:1) => Phosphatidylglycerol (ditetradec-7-enoyl, n-C14:1) + Phosphate | periplasm | - | - | -
PGPP160pp: Phosphatidylglycerol phosphate phosphatase (periplasm, n-C16:0) | H2O + Phosphatidylglycerophosphate (dihexadecanoyl, n-C16:0) => Phosphatidylglycerol (dihexadecanoyl, n-C16:0) + Phosphate | periplasm | 3.1.3.27 | - | -
PGPP161pp: Phosphatidylglycerol phosphate phosphatase (periplasm, n-C16:1) | H2O + Phosphatidylglycerophosphate (dihexadec-9-enoyl, n-C16:1) => Phosphatidylglycerol (dihexadec-9-enoyl, n-C16:1) + Phosphate | periplasm | 3.1.3.27 | - | -
PGPP180pp: Phosphatidylglycerol phosphate phosphatase (periplasm, n-C18:0) | H2O + Phosphatidylglycerophosphate (dioctadecanoyl, n-C18:0) => Phosphatidylglycerol (dioctadecanoyl, n-C18:0) + Phosphate | periplasm | 3.1.3.27 | - | -
PGPP181pp: Phosphatidylglycerol phosphate phosphatase (periplasm, n-C18:1) | H2O + Phosphatidylglycerophosphate (dioctadec-11-enoyl, n-C18:1) => Phosphatidylglycerol (dioctadec-11-enoyl, n-C18:1) + Phosphate | periplasm | 3.1.3.27 | - | -
PLIPA1E120pp: Phospholipase A1 (phosphatidylethanolamine, n-C12:0) (periplasm) | H2O + Phosphatidylethanolamine (didodecanoyl, n-C12:0) => 2-Acyl-sn-glycero-3-phosphoethanolamine (n-C12:0) + Dodecanoate (n-C12:0) + H+ | periplasm | - | - | -
PLIPA1E140pp: Phospholipase A1 (phosphatidylethanolamine, n-C14:0) (periplasm) | H2O + Phosphatidylethanolamine (ditetradecanoyl, n-C14:0) => 2-Acyl-sn-glycero-3-phosphoethanolamine (n-C14:0) + H+ + Tetradecanoate (n-C14:0) | periplasm | - | - | -
PLIPA1E141pp: Phospholipase A1 (phosphatidylethanolamine, n-C14:1) (periplasm) | H2O + Phosphatidylethanolamine (ditetradec-7-enoyl, n-C14:1) => 2-Acyl-sn-glycero-3-phosphoethanolamine (n-C14:1) + H+ + Tetradecenoate (n-C14:1) | periplasm | - | - | -
PLIPA1E160pp: Phospholipase A1 (phosphatidylethanolamine, n-C16:0) (periplasm) | H2O + Phosphatidylethanolamine (dihexadecanoyl, n-C16:0) => 2-Acyl-sn-glycero-3-phosphoethanolamine (n-C16:0) + H+ + Hexadecanoate (n-C16:0) | periplasm | 3.1.1.32 | - | -
PLIPA1E161pp: Phospholipase A1 (phosphatidylethanolamine, n-C16:1) (periplasm) | H2O + Phosphatidylethanolamine (dihexadec-9enoyl, n-C16:1) => 2-Acyl-sn-glycero-3-phosphoethanolamine (n-C16:1) + H+ + Hexadecenoate (n-C16:1) | periplasm | - | - | -
PLIPA1E180pp: Phospholipase A1 (phosphatidylethanolamine, n-C18:0) (periplasm) | H2O + Phosphatidylethanolamine (dioctadecanoyl, n-C18:0) => 2-Acyl-sn-glycero-3-phosphoethanolamine (n-C18:0) + H+ + Octadecanoate (n-C18:0) | periplasm | 3.1.1.32 | - | -
PLIPA1E181pp: Phospholipase A1 (phosphatidylethanolamine, n-C18:1) (periplasm) | H2O + Phosphatidylethanolamine (dioctadec-11-enoyl, n-C18:1) => 2-Acyl-sn-glycero-3-phosphoethanolamine (n-C18:1) + H+ + Octadecenoate (n-C18:1) | periplasm | - | - | -

Genes: NP_867317.1, NP_867659.1, NP_868572.1, NP_866917.1, NP_868935.1, NP_867336.1, NP_867547.1, NP_866185.1, NP_868282.1, NP_870597.1, NP_866496.1, NP_869224.1, NP_865164.1, NP_864018.1, NP_869663.1, NP_869872.1, NP_865742.2, NP_868384.1, NP_865741.1